Lipid metabolism > galactolipid and sulfolipid biosynthesis
Tarenaya hassleriana, MapMan bin assignment (PLAZA 5.0)

Identifier: 5.3
Parent bin: Lipid metabolism
Child terms with annotated genes: Lipid metabolism > galactolipid and sulfolipid biosynthesis > phosphatidate phosphatase (2); Lipid metabolism > galactolipid and sulfolipid biosynthesis > monogalactosyldiacylglycerol synthase (MGD) (3); Lipid metabolism > galactolipid and sulfolipid biosynthesis > digalactosyldiacylglycerol synthase (DGD) (2); Lipid metabolism > galactolipid and sulfolipid biosynthesis > galactolipid galactosyltransferase (SFR2) (1); Lipid metabolism > galactolipid and sulfolipid biosynthesis > plastidial UDP-glucose pyrophosphorylase (2); Lipid metabolism > galactolipid and sulfolipid biosynthesis > UDP-sulfoquinovose synthase (1); Lipid metabolism > galactolipid and sulfolipid biosynthesis > UDP-sulfoquinovose:DAG sulfoquinovosyltransferase (2)

Lipid metabolism > galactolipid and sulfolipid biosynthesis > phosphatidate phosphatase (2):
- THA.LOC104816297
- THA.LOC104822848

Lipid metabolism > galactolipid and sulfolipid biosynthesis > monogalactosyldiacylglycerol synthase (MGD) (3):
- THA.LOC104811011
- THA.LOC104819949
- THA.LOC104808956

Lipid metabolism > galactolipid and sulfolipid biosynthesis > digalactosyldiacylglycerol synthase (DGD) (2):
- THA.LOC104816623
- THA.LOC104801456

Lipid metabolism > galactolipid and sulfolipid biosynthesis > galactolipid galactosyltransferase (SFR2) (1):
THA.LOC104818872

Lipid metabolism > galactolipid and sulfolipid biosynthesis > plastidial UDP-glucose pyrophosphorylase (2):
THA.LOC104824329, THA.LOC104811372

Lipid metabolism > galactolipid and sulfolipid biosynthesis > UDP-sulfoquinovose synthase (1):
THA.LOC104818573

Lipid metabolism > galactolipid and sulfolipid biosynthesis > UDP-sulfoquinovose:DAG sulfoquinovosyltransferase (2):
THA.LOC104823284 THA.LOC104827042
